Organism: Magnolia biondii
Source: MapMan bin assignment (PLAZA 5.0)

Genes assigned to this bin (3):
- MBI16_g31783_MAGBIO
- MBI14_g17381_MAGBIO
- MBI14_g00419_MAGBIO

MapMan bin: Cell cycle organisation > DNA replication > elongation > single-stranded-DNA binding RPA complex > component RPA2
Identifier: 13.2.3.5.2
Parent bin: Cell cycle organisation > DNA replication > elongation > single-stranded-DNA binding RPA complex
